Organism: Lonicera japonica
Source: MapMan bin assignment (PLAZA 5.0)

Genes assigned to this bin (1):
- Lj2A1192T47

MapMan bin: Protein biosynthesis > ribosome biogenesis > large ribosomal subunit (LSU) > LSU processome > pre-60S ribosomal subunit nuclear assembly > assembly factor (NOP16)
Identifier: 17.1.2.2.1.6
Parent bin: Protein biosynthesis > ribosome biogenesis > large ribosomal subunit (LSU) > LSU processome > pre-60S ribosomal subunit nuclear assembly
